Organism: Arabidopsis thaliana
Source: MapMan bin assignment (Mercator4 X4, Ensembl Plants 39)

Circadian clock (31):
- ASG4 (Homeodomain-like superfamily protein)
- AT3G21320 (EARLY FLOWERING protein)
- AT3G54500 (agglutinin-like protein)
- AT4G01280 (Homeodomain-like superfamily protein)
- AT5G23280 (TCP family transcription factor)
- AT5G52660 (Homeodomain-like superfamily protein)
- AT5G64170 (dentin sialophosphoprotein-like protein)
- BOA (Homeodomain-like superfamily protein)
- CCA1 (circadian clock associated 1)
- ELF3 (hydroxyproline-rich glycoprotein family protein)
- ELF4 (EARLY FLOWERING-like protein (DUF1313))
- ELF4-L1 (ELF4-like 1)
- ELF4-L2 (ELF4-like 2)
- ELF4-L3 (ELF4-like 3)
- ELF4-L4 (ELF4-like 4)
- FIO1 (methyltransferase)
- LCL1 (LHY/CCA1-like 1)
- LHY (Homeodomain-like superfamily protein)
- LWD2 (Transducin/WD40 repeat-like superfamily protein)
- PCL1 (Homeodomain-like superfamily protein)
- PRR3 (pseudo-response regulator 3)
- PRR5 (two-component response regulator-like protein)
- PRR7 (pseudo-response regulator 7)
- PRR9 (pseudo-response regulator 9)
- RVE8 (Homeodomain-like superfamily protein)
- TCP11 (TCP family transcription factor)
- TCP20 (TEOSINTE BRANCHED 1, cycloidea, PCF (TCP)-domain family protein 20)
- TIC (time for coffee)
- TKL (TIC-like protein)
- TOC1 (CCT motif -containing response regulator protein)
- TZP (zinc knuckle (CCHC-type) family protein)

TOR signalling pathway (8):
- RAPTOR2 (regulatory-associated protein of TOR 2 (RAPTOR2))
- TOR (target of rapamycin)
- LST8-1 (Transducin/WD40 repeat-like superfamily protein)
- AT5G63190 (MA3 domain-containing protein)
- AT1G22730 (MA3 domain-containing protein)
- AT3G48390 (MA3 domain-containing protein)
- LST8-2 (Transducin/WD40 repeat-like superfamily protein)
- ECIP1 (MA3 domain-containing protein)

SnRK1 metabolic regulator system (26):
AKINBETA1, AT1G19200, AT1G22160, AT1G53885, AT1G53903, AT1G69800, AT1G74940, AT1G78020, AT2G25690, AT2G28060, AT2G44670, AT3G22550, AT3G63210, AT3G63230, AT4G17670, AT4G39795, AT5G11460, AT5G20700, AT5G47060, AT5G49120, AT5G65040, GRIK1, GRIK2, KIN10, KIN11,
SnRK1.3

Rop GTPase regulatory system (47):
- ARAC1 (RAC-like 1)
- ROPGEF2 (RHO guanyl-nucleotide exchange factor 2)
- RIC6 (ROP-interactive CRIB motif-containing protein 6)
- RIC10 (ROP-interactive CRIB motif-containing protein 10)
- RAC6 (RAC-like 6)
- AT1G08340 (Rho GTPase activating protein with PAK-box/P21-Rho-binding domain-containing protein)
- AT4G21745 (PAK-box/P21-Rho-binding family protein)
- RIP3 (ROP interactive partner 4)
- RAC3 (RAC-like 3)
- ROP1 (RHO-related protein from plants 1)
- ROPGEF5 (ROP guanine nucleotide exchange factor 5)
- RAC10 (RAC-like 10)
- RIC2 (ROP-interactive CRIB motif-containing protein 2)
- AT1G61795 (PAK-box/P21-Rho-binding family protein)
- SWAP70 (Pleckstrin homology (PH) domain-containing protein)
- RIC7
- ROPGEF10 (ROP uanine nucleotide exchange factor 10)
- AT4G03100 (Rho GTPase activating protein with PAK-box/P21-Rho-binding domain-containing protein)
- ARAC5 (RAC-like GTP binding protein 5)
- ROPGEF13 (RHO guanyl-nucleotide exchange factor 13)
- ROPGAP3 (Rho GTPase activating protein with PAK-box/P21-Rho-binding domain-containing protein)
- RIP5 (ROP interactive partner 5)
- SPK1 (guanyl-nucleotide exchange factors;GTPase binding;GTP binding protein)
- ROPGEF8 (RHO guanyl-nucleotide exchange factor 8)
- ROPGEF11 (rop guanine nucleotide exchange factor-like protein)
- ROPGEF3 (RHO guanyl-nucleotide exchange factor 3)
- ICR1 (interactor of constitutive active rops 1)
- RIC4 (ROP-interactive CRIB motif-containing protein 4)
- ROPGEF9 (RHO guanyl-nucleotide exchange factor 9)
- ARAC9 (RAC-like 9)
- ROPGEF6 (ROP (rho of plants) guanine nucleotide exchange factor 6)
- AT3G11490 (rac GTPase activating protein)
- RIC3 (ROP-interactive CRIB motif-containing protein 3)
- ROP2 (RHO-related protein from plants 2)
- ROPGEF12 (RHO guanyl-nucleotide exchange factor 12)
- AT1G12070 (Immunoglobulin E-set superfamily protein)
- SCN1 (Immunoglobulin E-set superfamily protein)
- RIC5 (ROP-interactive CRIB motif-containing protein 5)
- ROPGEF14 (RHO guanyl-nucleotide exchange factor 14)
- AT1G62450 (Immunoglobulin E-set superfamily protein)
- ROPGEF4 (RHO guanyl-nucleotide exchange factor 4)
- RIP2 (ROP interactive partner 3)
- AT1G03982 (PAK-box/P21-Rho-binding family protein)
- ROP10 (RHO-related protein from plants 10)
- RIC1 (ROP-interactive CRIB motif-containing protein 1)
- RIP4 (ROP interactive partner 2)
- ROPGEF7 (RHO guanyl-nucleotide exchange factor 7)

Programmed cell death (14):
ALPHA-VPE DELTA-VPE GILP LOL1 LOL2 LSD1 MC2 MC3 MC4 MC5 MC6 MC7 MC8 MC9

MapMan bin: Multi-process regulation
Identifier: 27
Child terms with annotated genes: Multi-process regulation > circadian clock (31); Multi-process regulation > TOR signalling pathway (8); Multi-process regulation > SnRK1 metabolic regulator system (26); Multi-process regulation > Rop GTPase regulatory system (47); Multi-process regulation > programmed cell death (14)
